Target: GNAT1
Organism: Homo sapiens
Evidence: text mining, prediction, high-throughput screens or automatic expansion of pathway diagrams; not curated as such by hand
Identifier: P11488
Protein name: Guanine nucleotide-binding protein G(t) subunit alpha-1

Text-mined or predicted regulation:
- Transcription factors without a cited paper, each regulates transcription of GNAT1: CTCF [ENCODE-proximal, PAZAR, DoRothEA confidence D]; HNF4A [PAZAR, DoRothEA confidence D]; RAD21 [ENCODE-proximal]